Organism: Dickeya aquatica. Proteins placed by automatic annotation (unreviewed entries).

Sub-pathway: 2-hydroxy-3-oxobutyl phosphate from D-ribulose 5-phosphate
Step 1 of 1: 3,4-dihydroxy-2-butanone-4-phosphate synthase (EC 4.1.99.12). Genes: ribB (DAQ1742_00876, A0A375A8J3)
  D-ribulose 5-phosphate = (2S)-2-hydroxy-3-oxobutyl phosphate + formate + H(+) [RHEA:18457]

Sub-pathway: 5-amino-6-(D-ribitylamino)uracil from GTP
Step 1 of 4: GTP cyclohydrolase II (EC 3.5.4.25). Genes: ribA (DAQ1742_02713, A0A375ACB3)
  GTP + 4 H2O = 2,5-diamino-6-hydroxy-4-(5-phosphoribosylamino)-pyrimidine + formate + 2 phosphate + 3 H(+) [RHEA:23704]
Step 2 of 4: diaminohydroxyphosphoribosylaminopyrimidine deaminase (EC 3.5.4.26); 5-amino-6-(5-phosphoribosylamino)uracil reductase (EC 1.1.1.193). Genes: ribD (DAQ1742_03234, A0A375ADJ2)
  2,5-diamino-6-hydroxy-4-(5-phosphoribosylamino)-pyrimidine + H2O + H(+) = 5-amino-6-(5-phospho-D-ribosylamino)uracil + NH4(+) [RHEA:21868]
  5-amino-6-(5-phospho-D-ribitylamino)uracil + NADP(+) = 5-amino-6-(5-phospho-D-ribosylamino)uracil + NADPH + H(+) [RHEA:17845]

Sub-pathway: riboflavin from 2-hydroxy-3-oxobutyl phosphate and 5-amino-6-(D-ribitylamino)uracil
Step 1 of 2: 6,7-dimethyl-8-ribityllumazine synthase (EC 2.5.1.78). Genes: ribE (DAQ1742_03233, A0A375ADT4)
  (2S)-2-hydroxy-3-oxobutyl phosphate + 5-amino-6-(D-ribitylamino)uracil = 6,7-dimethyl-8-(1-D-ribityl)lumazine + phosphate + 2 H2O + H(+) [RHEA:26152]
Step 2 of 2: riboflavin synthase (EC 2.5.1.9). Genes: ribC (DAQ1742_02735, A0A375ABW5)
  2 6,7-dimethyl-8-(1-D-ribityl)lumazine + H(+) = 5-amino-6-(D-ribitylamino)uracil + riboflavin [RHEA:20772]

Pathway: riboflavin biosynthesis (cofactor biosynthesis) in Dickeya aquatica.
